# DNA damage response > homologous recombination repair (HR) > ssDNA endonuclease (COM1/SAE2)

Organism: Secale cereale
Source: MapMan bin assignment (PLAZA 5.0)

Genes assigned to this bin (3):
- GWHGASIY014001
- GWHGASIY014005
- GWHGASIY014002

Identifier: 14.3.7
Parent bin: DNA damage response > homologous recombination repair (HR)
